Organism: Salix purpurea
Source: PlantRegMap
Method: promoter scan with the factor's binding motif, no further support

Genes with the motif in their promoter (1358):
SapurV1A.0001s0180, SapurV1A.0001s0300, SapurV1A.0001s0540, SapurV1A.0001s0690, SapurV1A.0001s0700, SapurV1A.0001s0970, SapurV1A.0001s1000, SapurV1A.0001s1210, SapurV1A.0001s1430, SapurV1A.0001s1750, SapurV1A.0001s1780, SapurV1A.0001s2180, SapurV1A.0001s2730, SapurV1A.0002s0330, SapurV1A.0002s0720, SapurV1A.0002s0750, SapurV1A.0003s0570, SapurV1A.0004s0070, SapurV1A.0004s0260, SapurV1A.0004s0830, SapurV1A.0004s0970, SapurV1A.0004s1060, SapurV1A.0004s1230, SapurV1A.0004s1290, SapurV1A.0005s0080,
SapurV1A.0005s0530, SapurV1A.0005s0540, SapurV1A.0005s0680, SapurV1A.0005s0830, SapurV1A.0005s0900, SapurV1A.0006s0080, SapurV1A.0006s0390, SapurV1A.0006s0750, SapurV1A.0006s0760, SapurV1A.0006s0810, SapurV1A.0006s0850, SapurV1A.0006s1050, SapurV1A.0006s1250, SapurV1A.0007s0080, SapurV1A.0007s0650, SapurV1A.0007s0880, SapurV1A.0007s0990, SapurV1A.0007s1000, SapurV1A.0007s1010, SapurV1A.0007s1080, SapurV1A.0009s0220, SapurV1A.0009s0740, SapurV1A.0009s0750, SapurV1A.0009s1200, SapurV1A.0009s1280,
SapurV1A.0009s1350, SapurV1A.0010s0090, SapurV1A.0010s0140, SapurV1A.0010s0170, SapurV1A.0010s0230, SapurV1A.0010s0450, SapurV1A.0010s0710, SapurV1A.0010s0720, SapurV1A.0010s1210, SapurV1A.0011s0050, SapurV1A.0011s0480, SapurV1A.0011s0840, SapurV1A.0012s0180, SapurV1A.0012s0240, SapurV1A.0012s0590, SapurV1A.0012s0840, SapurV1A.0013s0210, SapurV1A.0013s0720, SapurV1A.0013s0740, SapurV1A.0013s0810, SapurV1A.0014s0210, SapurV1A.0014s0450, SapurV1A.0015s0350, SapurV1A.0015s0400, SapurV1A.0015s0740,
SapurV1A.0016s0010, SapurV1A.0016s0060, SapurV1A.0016s0070, SapurV1A.0016s0100, SapurV1A.0016s0150, SapurV1A.0017s0360, SapurV1A.0017s0510, SapurV1A.0017s0570, SapurV1A.0017s0870, SapurV1A.0017s0890, SapurV1A.0017s0990, SapurV1A.0018s0600, SapurV1A.0018s0630, SapurV1A.0018s0770, SapurV1A.0019s0050, SapurV1A.0019s0480, SapurV1A.0019s0800, SapurV1A.0019s0880, SapurV1A.0019s0900, SapurV1A.0020s0220, SapurV1A.0020s0260, SapurV1A.0020s0350, SapurV1A.0020s0450, SapurV1A.0020s0700, SapurV1A.0021s0190,
SapurV1A.0021s0210, SapurV1A.0021s0220, SapurV1A.0021s0330, SapurV1A.0022s0180, SapurV1A.0022s0430, SapurV1A.0023s0420, SapurV1A.0023s0500, SapurV1A.0023s0820, SapurV1A.0024s0140, SapurV1A.0024s0180, SapurV1A.0024s0190, SapurV1A.0024s0450, SapurV1A.0024s0860, SapurV1A.0025s0420, SapurV1A.0025s0490, SapurV1A.0027s0330, SapurV1A.0027s0400, SapurV1A.0027s0450, SapurV1A.0027s0590, SapurV1A.0027s0670, SapurV1A.0027s0950, SapurV1A.0027s0980, SapurV1A.0028s0140, SapurV1A.0029s0160, SapurV1A.0030s0160,
SapurV1A.0030s0210, SapurV1A.0032s0010, SapurV1A.0032s0020, SapurV1A.0032s0120, SapurV1A.0032s0130, SapurV1A.0032s0140, SapurV1A.0032s0220, SapurV1A.0034s0190, SapurV1A.0034s0350, SapurV1A.0034s0620, SapurV1A.0034s0790, SapurV1A.0035s0010, SapurV1A.0035s0440, SapurV1A.0035s0720, SapurV1A.0035s0730, SapurV1A.0036s0070, SapurV1A.0036s0140, SapurV1A.0036s0430, SapurV1A.0036s1150, SapurV1A.0036s1190, SapurV1A.0037s0080, SapurV1A.0037s0390, SapurV1A.0038s0310, SapurV1A.0038s0380, SapurV1A.0038s0420,
SapurV1A.0038s0430, SapurV1A.0038s0470, SapurV1A.0038s0560, SapurV1A.0038s0610, SapurV1A.0038s0870, SapurV1A.0039s0260, SapurV1A.0039s0430, SapurV1A.0040s0180, SapurV1A.0040s0570, SapurV1A.0041s0160, SapurV1A.0041s0450, SapurV1A.0041s0560, SapurV1A.0041s0570, SapurV1A.0041s0760, SapurV1A.0041s0800, SapurV1A.0041s0850, SapurV1A.0041s0870, SapurV1A.0042s0250, SapurV1A.0042s0440, SapurV1A.0042s0460, SapurV1A.0042s0530, SapurV1A.0042s0580, SapurV1A.0043s0170, SapurV1A.0043s0400, SapurV1A.0043s0590,
SapurV1A.0044s0700, SapurV1A.0047s0070, SapurV1A.0047s0180, SapurV1A.0048s0120, SapurV1A.0048s0200, SapurV1A.0048s0340, SapurV1A.0050s0040, SapurV1A.0050s0370, SapurV1A.0050s0500, SapurV1A.0050s0590, SapurV1A.0051s0490, SapurV1A.0052s0060, SapurV1A.0052s0180, SapurV1A.0052s0230, SapurV1A.0052s0570, SapurV1A.0052s0690, SapurV1A.0052s0730, SapurV1A.0052s0760, SapurV1A.0052s0800, SapurV1A.0053s0480, SapurV1A.0053s0550, SapurV1A.0053s0680, SapurV1A.0054s0390, SapurV1A.0054s0480, SapurV1A.0054s0630,
SapurV1A.0055s0400, SapurV1A.0056s0060, SapurV1A.0056s0090, SapurV1A.0056s0160, SapurV1A.0056s0220, SapurV1A.0056s0240, SapurV1A.0056s0290, SapurV1A.0056s0370, SapurV1A.0056s0610, SapurV1A.0056s0710, SapurV1A.0056s0760, SapurV1A.0057s0110, SapurV1A.0057s0250, SapurV1A.0057s0360, SapurV1A.0057s0630, SapurV1A.0058s0140, SapurV1A.0058s0690, SapurV1A.0059s0250, SapurV1A.0059s0380, SapurV1A.0060s0030, SapurV1A.0061s0120, SapurV1A.0062s0320, SapurV1A.0062s0400, SapurV1A.0063s0440, SapurV1A.0063s0600,
SapurV1A.0064s0070, SapurV1A.0064s0110, SapurV1A.0064s0220, SapurV1A.0064s0360, SapurV1A.0066s0240, SapurV1A.0067s0020, SapurV1A.0067s0420, SapurV1A.0068s0060, SapurV1A.0068s0110, SapurV1A.0068s0140, SapurV1A.0068s0400, SapurV1A.0068s0560, SapurV1A.0068s0730, SapurV1A.0069s0030, SapurV1A.0069s0120, SapurV1A.0070s0150, SapurV1A.0070s0420, SapurV1A.0071s0180, SapurV1A.0071s0300, SapurV1A.0071s0560, SapurV1A.0071s0590, SapurV1A.0072s0070, SapurV1A.0072s0240, SapurV1A.0072s0410, SapurV1A.0072s0440,
SapurV1A.0072s0460, SapurV1A.0072s0470, SapurV1A.0072s0520, SapurV1A.0072s0650, SapurV1A.0073s0050, SapurV1A.0073s0310, SapurV1A.0074s0050, SapurV1A.0074s0170, SapurV1A.0075s0020, SapurV1A.0076s0230, SapurV1A.0076s0260, SapurV1A.0076s0310, SapurV1A.0077s0010, SapurV1A.0077s0190, SapurV1A.0077s0550, SapurV1A.0077s0590, SapurV1A.0077s0600, SapurV1A.0078s0250, SapurV1A.0078s0490, SapurV1A.0079s0480, SapurV1A.0079s0520, SapurV1A.0080s0120, SapurV1A.0080s0290, SapurV1A.0081s0060, SapurV1A.0081s0290,
SapurV1A.0081s0580, SapurV1A.0082s0070, SapurV1A.0083s0420, SapurV1A.0084s0110, SapurV1A.0084s0130, SapurV1A.0084s0550, SapurV1A.0085s0600, SapurV1A.0086s0640, SapurV1A.0088s0140, SapurV1A.0088s0540, SapurV1A.0088s0760, SapurV1A.0089s0040, SapurV1A.0089s0660, SapurV1A.0090s0360, SapurV1A.0090s0730, SapurV1A.0091s0200, SapurV1A.0091s0370, SapurV1A.0092s0140, SapurV1A.0092s0480, SapurV1A.0092s0560, SapurV1A.0093s0230, SapurV1A.0093s0250, SapurV1A.0093s0340, SapurV1A.0093s0410, SapurV1A.0093s0430,
SapurV1A.0094s0170, SapurV1A.0094s0590, SapurV1A.0094s0620, SapurV1A.0095s0390, SapurV1A.0095s0520, SapurV1A.0095s0560, SapurV1A.0095s0580, SapurV1A.0096s0190, SapurV1A.0098s0050, SapurV1A.0099s0270, SapurV1A.0099s0370, SapurV1A.0099s0440, SapurV1A.0100s0210, SapurV1A.0102s0100, SapurV1A.0102s0120, SapurV1A.0102s0450, SapurV1A.0103s0030, SapurV1A.0105s0140, SapurV1A.0106s0160, SapurV1A.0106s0220, SapurV1A.0106s0260, SapurV1A.0106s0350, SapurV1A.0106s0400, SapurV1A.0106s0420, SapurV1A.0107s0020,
SapurV1A.0107s0280, SapurV1A.0108s0140, SapurV1A.0108s0340, SapurV1A.0109s0090, SapurV1A.0109s0100, SapurV1A.0110s0210, SapurV1A.0111s0310, SapurV1A.0112s0140, SapurV1A.0112s0240, SapurV1A.0113s0180, SapurV1A.0114s0330, SapurV1A.0114s0520, SapurV1A.0115s0020, SapurV1A.0115s0210, SapurV1A.0115s0270, SapurV1A.0116s0140, SapurV1A.0116s0240, SapurV1A.0117s0270, SapurV1A.0117s0310, SapurV1A.0117s0360, SapurV1A.0118s0370, SapurV1A.0120s0120, SapurV1A.0120s0130, SapurV1A.0120s0270, SapurV1A.0122s0110,
SapurV1A.0122s0160, SapurV1A.0123s0320, SapurV1A.0124s0100, SapurV1A.0124s0370, SapurV1A.0125s0420, SapurV1A.0126s0210, SapurV1A.0128s0010, SapurV1A.0128s0230, SapurV1A.0129s0260, SapurV1A.0129s0450, SapurV1A.0130s0160, SapurV1A.0130s0240, SapurV1A.0132s0110, SapurV1A.0132s0180, SapurV1A.0133s0460, SapurV1A.0134s0160, SapurV1A.0134s0290, SapurV1A.0135s0100, SapurV1A.0135s0210, SapurV1A.0135s0380, SapurV1A.0136s0500, SapurV1A.0137s0160, SapurV1A.0137s0180, SapurV1A.0139s0110, SapurV1A.0139s0260,
SapurV1A.0139s0390, SapurV1A.0140s0120, SapurV1A.0140s0450, SapurV1A.0142s0080, SapurV1A.0142s0420, SapurV1A.0143s0160, SapurV1A.0143s0170, SapurV1A.0143s0270, SapurV1A.0145s0110, SapurV1A.0145s0340, SapurV1A.0146s0130, SapurV1A.0147s0070, SapurV1A.0147s0400, SapurV1A.0150s0120, SapurV1A.0150s0230, SapurV1A.0151s0080, SapurV1A.0151s0220, SapurV1A.0151s0370, SapurV1A.0152s0220, SapurV1A.0154s0010, SapurV1A.0154s0060, SapurV1A.0155s0040, SapurV1A.0155s0170, SapurV1A.0158s0140, SapurV1A.0158s0160,
SapurV1A.0158s0300, SapurV1A.0159s0320, SapurV1A.0160s0180, SapurV1A.0161s0030, SapurV1A.0162s0210, SapurV1A.0162s0390, SapurV1A.0163s0050, SapurV1A.0163s0190, SapurV1A.0163s0200, SapurV1A.0163s0260, SapurV1A.0163s0500, SapurV1A.0164s0050, SapurV1A.0164s0500, SapurV1A.0164s0520, SapurV1A.0165s0060, SapurV1A.0165s0160, SapurV1A.0166s0180, SapurV1A.0167s0250, SapurV1A.0167s0290, SapurV1A.0167s0300, SapurV1A.0168s0020, SapurV1A.0169s0140, SapurV1A.0169s0190, SapurV1A.0170s0010, SapurV1A.0170s0110,
SapurV1A.0170s0130, SapurV1A.0171s0250, SapurV1A.0172s0050, SapurV1A.0172s0180, SapurV1A.0173s0110, SapurV1A.0173s0170, SapurV1A.0173s0340, SapurV1A.0174s0220, SapurV1A.0174s0300, SapurV1A.0175s0010, SapurV1A.0175s0020, SapurV1A.0175s0100, SapurV1A.0175s0120, SapurV1A.0176s0070, SapurV1A.0176s0210, SapurV1A.0177s0080, SapurV1A.0177s0130, SapurV1A.0177s0160, SapurV1A.0177s0170, SapurV1A.0177s0300, SapurV1A.0178s0040, SapurV1A.0178s0050, SapurV1A.0178s0160, SapurV1A.0179s0190, SapurV1A.0180s0080,
SapurV1A.0180s0130, SapurV1A.0180s0460, SapurV1A.0180s0480, SapurV1A.0180s0500, SapurV1A.0181s0080, SapurV1A.0181s0230, SapurV1A.0183s0330, SapurV1A.0184s0240, SapurV1A.0184s0400, SapurV1A.0186s0310, SapurV1A.0186s0540, SapurV1A.0186s0550, SapurV1A.0186s0560, SapurV1A.0187s0080, SapurV1A.0187s0190, SapurV1A.0187s0230, SapurV1A.0187s0410, SapurV1A.0188s0110, SapurV1A.0188s0200, SapurV1A.0189s0280, SapurV1A.0190s0230, SapurV1A.0191s0210, SapurV1A.0191s0260, SapurV1A.0191s0360, SapurV1A.0192s0080,
SapurV1A.0192s0220, SapurV1A.0194s0050, SapurV1A.0194s0140, SapurV1A.0194s0300, SapurV1A.0195s0310, SapurV1A.0195s0330, SapurV1A.0196s0040, SapurV1A.0196s0050, SapurV1A.0196s0070, SapurV1A.0196s0180, SapurV1A.0197s0070, SapurV1A.0199s0010, SapurV1A.0199s0280, SapurV1A.0200s0370, SapurV1A.0200s0380, SapurV1A.0201s0120, SapurV1A.0201s0150, SapurV1A.0202s0350, SapurV1A.0202s0360, SapurV1A.0202s0430, SapurV1A.0203s0300, SapurV1A.0206s0180, SapurV1A.0207s0200, SapurV1A.0208s0180, SapurV1A.0209s0020,
SapurV1A.0209s0230, SapurV1A.0210s0040, SapurV1A.0211s0020, SapurV1A.0211s0060, SapurV1A.0216s0210, SapurV1A.0216s0220, SapurV1A.0217s0190, SapurV1A.0217s0200, SapurV1A.0218s0230, SapurV1A.0218s0480, SapurV1A.0219s0470, SapurV1A.0220s0030, SapurV1A.0220s0450, SapurV1A.0222s0130, SapurV1A.0222s0450, SapurV1A.0224s0180, SapurV1A.0224s0210, SapurV1A.0225s0200, SapurV1A.0225s0290, SapurV1A.0228s0150, SapurV1A.0228s0160, SapurV1A.0229s0070, SapurV1A.0229s0320, SapurV1A.0230s0220, SapurV1A.0231s0040,
SapurV1A.0231s0130, SapurV1A.0232s0190, SapurV1A.0233s0100, SapurV1A.0233s0180, SapurV1A.0233s0190, SapurV1A.0233s0260, SapurV1A.0236s0140, SapurV1A.0236s0370, SapurV1A.0236s0390, SapurV1A.0239s0090, SapurV1A.0239s0300, SapurV1A.0242s0270, SapurV1A.0243s0190, SapurV1A.0243s0290, SapurV1A.0244s0160, SapurV1A.0245s0080, SapurV1A.0247s0100, SapurV1A.0248s0400, SapurV1A.0249s0230, SapurV1A.0250s0080, SapurV1A.0251s0030, SapurV1A.0251s0190, SapurV1A.0252s0060, SapurV1A.0252s0320, SapurV1A.0254s0140,
SapurV1A.0255s0230, SapurV1A.0255s0250, SapurV1A.0256s0150, SapurV1A.0258s0160, SapurV1A.0258s0290, SapurV1A.0259s0270, SapurV1A.0260s0310, SapurV1A.0262s0350, SapurV1A.0263s0320, SapurV1A.0263s0340, SapurV1A.0264s0240, SapurV1A.0264s0250, SapurV1A.0264s0260, SapurV1A.0264s0270, SapurV1A.0265s0140, SapurV1A.0266s0330, SapurV1A.0266s0450, SapurV1A.0267s0010, SapurV1A.0267s0090, SapurV1A.0267s0330, SapurV1A.0268s0030, SapurV1A.0268s0080, SapurV1A.0274s0050, SapurV1A.0276s0250, SapurV1A.0277s0040,
SapurV1A.0277s0250, SapurV1A.0278s0350, SapurV1A.0279s0330, SapurV1A.0279s0390, SapurV1A.0281s0030, SapurV1A.0281s0350, SapurV1A.0283s0290, SapurV1A.0285s0070, SapurV1A.0285s0290, SapurV1A.0285s0300, SapurV1A.0286s0090, SapurV1A.0287s0070, SapurV1A.0287s0260, SapurV1A.0287s0270, SapurV1A.0289s0140, SapurV1A.0289s0390, SapurV1A.0292s0140, SapurV1A.0294s0110, SapurV1A.0294s0120, SapurV1A.0296s0230, SapurV1A.0297s0090, SapurV1A.0298s0040, SapurV1A.0301s0120, SapurV1A.0302s0280, SapurV1A.0303s0010,
SapurV1A.0306s0280, SapurV1A.0307s0090, SapurV1A.0307s0100, SapurV1A.0309s0190, SapurV1A.0310s0180, SapurV1A.0311s0230, SapurV1A.0312s0030, SapurV1A.0312s0230, SapurV1A.0313s0130, SapurV1A.0314s0180, SapurV1A.0315s0170, SapurV1A.0316s0160, SapurV1A.0316s0220, SapurV1A.0317s0010, SapurV1A.0317s0140, SapurV1A.0317s0150, SapurV1A.0319s0170, SapurV1A.0321s0330, SapurV1A.0321s0370, SapurV1A.0322s0130, SapurV1A.0323s0010, SapurV1A.0326s0170, SapurV1A.0327s0090, SapurV1A.0328s0020, SapurV1A.0329s0090,
SapurV1A.0331s0080, SapurV1A.0332s0200, SapurV1A.0334s0050, SapurV1A.0336s0090, SapurV1A.0337s0050, SapurV1A.0338s0200, SapurV1A.0340s0120, SapurV1A.0340s0160, SapurV1A.0345s0290, SapurV1A.0345s0340, SapurV1A.0347s0130, SapurV1A.0347s0240, SapurV1A.0348s0120, SapurV1A.0348s0170, SapurV1A.0348s0200, SapurV1A.0348s0210, SapurV1A.0348s0240, SapurV1A.0348s0250, SapurV1A.0349s0140, SapurV1A.0350s0070, SapurV1A.0353s0150, SapurV1A.0354s0100, SapurV1A.0354s0140, SapurV1A.0354s0210, SapurV1A.0356s0150,
SapurV1A.0357s0170, SapurV1A.0359s0020, SapurV1A.0361s0030, SapurV1A.0362s0040, SapurV1A.0363s0150, SapurV1A.0364s0010, SapurV1A.0364s0280, SapurV1A.0365s0030, SapurV1A.0365s0100, SapurV1A.0365s0200, SapurV1A.0367s0030, SapurV1A.0367s0080, SapurV1A.0367s0240, SapurV1A.0367s0340, SapurV1A.0369s0400, SapurV1A.0369s0430, SapurV1A.0371s0250, SapurV1A.0372s0250, SapurV1A.0373s0050, SapurV1A.0374s0260, SapurV1A.0375s0170, SapurV1A.0376s0020, SapurV1A.0377s0110, SapurV1A.0379s0240, SapurV1A.0381s0220,
SapurV1A.0382s0190, SapurV1A.0382s0200, SapurV1A.0382s0230, SapurV1A.0384s0060, SapurV1A.0384s0210, SapurV1A.0384s0290, SapurV1A.0386s0220, SapurV1A.0389s0020, SapurV1A.0389s0320, SapurV1A.0390s0150, SapurV1A.0390s0220, SapurV1A.0390s0250, SapurV1A.0392s0240, SapurV1A.0393s0080, SapurV1A.0393s0170, SapurV1A.0394s0050, SapurV1A.0394s0230, SapurV1A.0395s0100, SapurV1A.0397s0020, SapurV1A.0397s0120, SapurV1A.0397s0180, SapurV1A.0400s0020, SapurV1A.0400s0100, SapurV1A.0400s0120, SapurV1A.0400s0160,
SapurV1A.0404s0180, SapurV1A.0404s0200, SapurV1A.0405s0200, SapurV1A.0406s0020, SapurV1A.0406s0030, SapurV1A.0406s0040, SapurV1A.0406s0130, SapurV1A.0408s0030, SapurV1A.0408s0040, SapurV1A.0408s0210, SapurV1A.0411s0230, SapurV1A.0411s0240, SapurV1A.0413s0170, SapurV1A.0416s0100, SapurV1A.0416s0130, SapurV1A.0417s0370, SapurV1A.0418s0020, SapurV1A.0420s0320, SapurV1A.0425s0250, SapurV1A.0425s0270, SapurV1A.0428s0060, SapurV1A.0429s0180, SapurV1A.0431s0020, SapurV1A.0432s0250, SapurV1A.0434s0030,
SapurV1A.0439s0130, SapurV1A.0441s0170, SapurV1A.0444s0070, SapurV1A.0444s0240, SapurV1A.0445s0160, SapurV1A.0448s0070, SapurV1A.0449s0190, SapurV1A.0452s0060, SapurV1A.0456s0320, SapurV1A.0458s0150, SapurV1A.0458s0190, SapurV1A.0458s0240, SapurV1A.0459s0250, SapurV1A.0460s0090, SapurV1A.0460s0150, SapurV1A.0463s0150, SapurV1A.0463s0160, SapurV1A.0464s0050, SapurV1A.0464s0150, SapurV1A.0464s0190, SapurV1A.0464s0230, SapurV1A.0466s0160, SapurV1A.0469s0060, SapurV1A.0470s0130, SapurV1A.0476s0220,
SapurV1A.0476s0240, SapurV1A.0477s0150, SapurV1A.0478s0030, SapurV1A.0478s0050, SapurV1A.0478s0120, SapurV1A.0478s0200, SapurV1A.0478s0210, SapurV1A.0480s0060, SapurV1A.0480s0140, SapurV1A.0481s0050, SapurV1A.0481s0080, SapurV1A.0485s0050, SapurV1A.0495s0050, SapurV1A.0496s0030, SapurV1A.0496s0050, SapurV1A.0499s0100, SapurV1A.0500s0200, SapurV1A.0501s0140, SapurV1A.0504s0160, SapurV1A.0504s0240, SapurV1A.0505s0020, SapurV1A.0506s0160, SapurV1A.0507s0160, SapurV1A.0507s0210, SapurV1A.0508s0210,
SapurV1A.0515s0030, SapurV1A.0516s0100, SapurV1A.0518s0290, SapurV1A.0521s0050, SapurV1A.0528s0020, SapurV1A.0530s0130, SapurV1A.0531s0120, SapurV1A.0532s0080, SapurV1A.0532s0140, SapurV1A.0532s0220, SapurV1A.0534s0270, SapurV1A.0535s0030, SapurV1A.0538s0100, SapurV1A.0539s0010, SapurV1A.0539s0230, SapurV1A.0539s0270, SapurV1A.0543s0130, SapurV1A.0543s0180, SapurV1A.0543s0250, SapurV1A.0549s0100, SapurV1A.0554s0150, SapurV1A.0554s0270, SapurV1A.0554s0280, SapurV1A.0555s0090, SapurV1A.0557s0130,
SapurV1A.0557s0220, SapurV1A.0557s0230, SapurV1A.0557s0260, SapurV1A.0559s0060, SapurV1A.0559s0070, SapurV1A.0559s0270, SapurV1A.0561s0160, SapurV1A.0561s0180, SapurV1A.0561s0300, SapurV1A.0564s0090, SapurV1A.0569s0030, SapurV1A.0569s0170, SapurV1A.0570s0070, SapurV1A.0572s0010, SapurV1A.0573s0080, SapurV1A.0573s0090, SapurV1A.0573s0140, SapurV1A.0574s0090, SapurV1A.0574s0100, SapurV1A.0577s0260, SapurV1A.0577s0290, SapurV1A.0578s0080, SapurV1A.0579s0110, SapurV1A.0579s0180, SapurV1A.0580s0190,
SapurV1A.0581s0070, SapurV1A.0582s0060, SapurV1A.0584s0020, SapurV1A.0586s0160, SapurV1A.0587s0030, SapurV1A.0587s0220, SapurV1A.0588s0090, SapurV1A.0588s0100, SapurV1A.0591s0060, SapurV1A.0592s0090, SapurV1A.0593s0080, SapurV1A.0593s0090, SapurV1A.0594s0100, SapurV1A.0604s0270, SapurV1A.0607s0070, SapurV1A.0607s0180, SapurV1A.0607s0190, SapurV1A.0608s0080, SapurV1A.0608s0090, SapurV1A.0611s0160, SapurV1A.0612s0070, SapurV1A.0614s0130, SapurV1A.0614s0140, SapurV1A.0615s0090, SapurV1A.0617s0050,
SapurV1A.0617s0080, SapurV1A.0618s0050, SapurV1A.0618s0160, SapurV1A.0631s0090, SapurV1A.0632s0160, SapurV1A.0632s0210, SapurV1A.0633s0140, SapurV1A.0637s0050, SapurV1A.0637s0060, SapurV1A.0638s0010, SapurV1A.0641s0130, SapurV1A.0643s0220, SapurV1A.0648s0060, SapurV1A.0649s0050, SapurV1A.0654s0070, SapurV1A.0655s0130, SapurV1A.0661s0060, SapurV1A.0662s0150, SapurV1A.0662s0190, SapurV1A.0665s0070, SapurV1A.0666s0070, SapurV1A.0669s0040, SapurV1A.0669s0070, SapurV1A.0670s0160, SapurV1A.0670s0220,
SapurV1A.0672s0090, SapurV1A.0673s0010, SapurV1A.0673s0030, SapurV1A.0677s0060, SapurV1A.0679s0030, SapurV1A.0681s0130, SapurV1A.0684s0010, SapurV1A.0684s0020, SapurV1A.0685s0040, SapurV1A.0688s0030, SapurV1A.0688s0040, SapurV1A.0690s0140, SapurV1A.0690s0210, SapurV1A.0691s0170, SapurV1A.0691s0180, SapurV1A.0695s0040, SapurV1A.0699s0150, SapurV1A.0699s0200, SapurV1A.0701s0190, SapurV1A.0706s0130, SapurV1A.0706s0220, SapurV1A.0706s0230, SapurV1A.0707s0090, SapurV1A.0708s0020, SapurV1A.0708s0030,
SapurV1A.0710s0060, SapurV1A.0710s0070, SapurV1A.0710s0190, SapurV1A.0712s0100, SapurV1A.0712s0110, SapurV1A.0714s0040, SapurV1A.0716s0040, SapurV1A.0720s0150, SapurV1A.0720s0210, SapurV1A.0723s0090, SapurV1A.0725s0020, SapurV1A.0726s0130, SapurV1A.0727s0100, SapurV1A.0728s0040, SapurV1A.0731s0120, SapurV1A.0732s0040, SapurV1A.0733s0010, SapurV1A.0733s0150, SapurV1A.0735s0020, SapurV1A.0736s0080, SapurV1A.0737s0080, SapurV1A.0739s0170, SapurV1A.0739s0200, SapurV1A.0740s0010, SapurV1A.0750s0090,
SapurV1A.0750s0170, SapurV1A.0751s0010, SapurV1A.0751s0060, SapurV1A.0755s0100, SapurV1A.0757s0080, SapurV1A.0757s0170, SapurV1A.0759s0120, SapurV1A.0761s0050, SapurV1A.0761s0060, SapurV1A.0761s0110, SapurV1A.0761s0140, SapurV1A.0762s0070, SapurV1A.0768s0030, SapurV1A.0768s0040, SapurV1A.0769s0190, SapurV1A.0773s0150, SapurV1A.0775s0050, SapurV1A.0775s0200, SapurV1A.0776s0120, SapurV1A.0779s0190, SapurV1A.0782s0050, SapurV1A.0784s0080, SapurV1A.0786s0020, SapurV1A.0788s0160, SapurV1A.0789s0030,
SapurV1A.0802s0100, SapurV1A.0805s0010, SapurV1A.0805s0140, SapurV1A.0806s0150, SapurV1A.0807s0090, SapurV1A.0810s0060, SapurV1A.0810s0090, SapurV1A.0811s0120, SapurV1A.0815s0020, SapurV1A.0815s0050, SapurV1A.0817s0070, SapurV1A.0819s0020, SapurV1A.0819s0070, SapurV1A.0822s0110, SapurV1A.0824s0090, SapurV1A.0824s0100, SapurV1A.0825s0160, SapurV1A.0832s0040, SapurV1A.0833s0010, SapurV1A.0834s0040, SapurV1A.0835s0050, SapurV1A.0840s0040, SapurV1A.0841s0010, SapurV1A.0843s0050, SapurV1A.0845s0010,
SapurV1A.0846s0100, SapurV1A.0846s0180, SapurV1A.0846s0210, SapurV1A.0848s0020, SapurV1A.0849s0020, SapurV1A.0853s0060, SapurV1A.0854s0010, SapurV1A.0857s0240, SapurV1A.0861s0130, SapurV1A.0862s0150, SapurV1A.0865s0130, SapurV1A.0869s0020, SapurV1A.0871s0110, SapurV1A.0879s0090, SapurV1A.0887s0040, SapurV1A.0888s0030, SapurV1A.0888s0150, SapurV1A.0895s0070, SapurV1A.0900s0040, SapurV1A.0902s0030, SapurV1A.0902s0100, SapurV1A.0909s0130, SapurV1A.0909s0140, SapurV1A.0910s0180, SapurV1A.0915s0070,
SapurV1A.0917s0110, SapurV1A.0918s0050, SapurV1A.0919s0010, SapurV1A.0919s0130, SapurV1A.0920s0040, SapurV1A.0921s0050, SapurV1A.0923s0060, SapurV1A.0923s0150, SapurV1A.0923s0160, SapurV1A.0927s0090, SapurV1A.0928s0050, SapurV1A.0930s0070, SapurV1A.0933s0050, SapurV1A.0933s0110, SapurV1A.0937s0110, SapurV1A.0938s0010, SapurV1A.0939s0050, SapurV1A.0948s0090, SapurV1A.0949s0040, SapurV1A.0951s0040, SapurV1A.0954s0080, SapurV1A.0954s0090, SapurV1A.0957s0110, SapurV1A.0959s0040, SapurV1A.0960s0090,
SapurV1A.0962s0010, SapurV1A.0962s0020, SapurV1A.0962s0140, SapurV1A.0970s0080, SapurV1A.0973s0030, SapurV1A.0973s0100, SapurV1A.0974s0100, SapurV1A.0975s0020, SapurV1A.0978s0040, SapurV1A.0979s0020, SapurV1A.0989s0060, SapurV1A.0994s0070, SapurV1A.0997s0050, SapurV1A.1000s0100, SapurV1A.1009s0060, SapurV1A.1016s0030, SapurV1A.1025s0010, SapurV1A.1030s0120, SapurV1A.1034s0090, SapurV1A.1040s0020, SapurV1A.1044s0030, SapurV1A.1047s0050, SapurV1A.1058s0080, SapurV1A.1064s0010, SapurV1A.1064s0090,
SapurV1A.1065s0020, SapurV1A.1065s0100, SapurV1A.1069s0020, SapurV1A.1069s0060, SapurV1A.1071s0070, SapurV1A.1075s0030, SapurV1A.1077s0010, SapurV1A.1078s0040, SapurV1A.1078s0100, SapurV1A.1088s0040, SapurV1A.1089s0020, SapurV1A.1103s0040, SapurV1A.1104s0070, SapurV1A.1106s0040, SapurV1A.1107s0020, SapurV1A.1114s0040, SapurV1A.1118s0040, SapurV1A.1120s0020, SapurV1A.1123s0030, SapurV1A.1123s0040, SapurV1A.1124s0150, SapurV1A.1125s0010, SapurV1A.1129s0030, SapurV1A.1131s0020, SapurV1A.1131s0030,
SapurV1A.1133s0050, SapurV1A.1140s0040, SapurV1A.1142s0070, SapurV1A.1146s0030, SapurV1A.1148s0090, SapurV1A.1150s0150, SapurV1A.1150s0180, SapurV1A.1151s0030, SapurV1A.1151s0120, SapurV1A.1156s0040, SapurV1A.1157s0020, SapurV1A.1159s0070, SapurV1A.1161s0020, SapurV1A.1164s0010, SapurV1A.1164s0090, SapurV1A.1175s0020, SapurV1A.1182s0040, SapurV1A.1185s0020, SapurV1A.1185s0110, SapurV1A.1186s0010, SapurV1A.1190s0030, SapurV1A.1197s0140, SapurV1A.1198s0010, SapurV1A.1204s0050, SapurV1A.1205s0030,
SapurV1A.1207s0020, SapurV1A.1207s0030, SapurV1A.1221s0050, SapurV1A.1227s0040, SapurV1A.1229s0100, SapurV1A.1230s0030, SapurV1A.1231s0010, SapurV1A.1231s0020, SapurV1A.1233s0080, SapurV1A.1242s0040, SapurV1A.1242s0050, SapurV1A.1242s0060, SapurV1A.1243s0020, SapurV1A.1244s0010, SapurV1A.1249s0020, SapurV1A.1249s0030, SapurV1A.1249s0100, SapurV1A.1253s0110, SapurV1A.1255s0070, SapurV1A.1258s0040, SapurV1A.1271s0120, SapurV1A.1276s0070, SapurV1A.1285s0100, SapurV1A.1286s0030, SapurV1A.1290s0140,
SapurV1A.1292s0050, SapurV1A.1299s0010, SapurV1A.1303s0090, SapurV1A.1306s0040, SapurV1A.1318s0080, SapurV1A.1323s0040, SapurV1A.1325s0040, SapurV1A.1326s0040, SapurV1A.1326s0060, SapurV1A.1334s0010, SapurV1A.1334s0040, SapurV1A.1338s0020, SapurV1A.1339s0060, SapurV1A.1356s0020, SapurV1A.1356s0040, SapurV1A.1363s0020, SapurV1A.1365s0050, SapurV1A.1365s0120, SapurV1A.1370s0020, SapurV1A.1372s0030, SapurV1A.1386s0010, SapurV1A.1388s0100, SapurV1A.1409s0070, SapurV1A.1412s0100, SapurV1A.1412s0110,
SapurV1A.1414s0080, SapurV1A.1420s0050, SapurV1A.1436s0080, SapurV1A.1442s0040, SapurV1A.1443s0040, SapurV1A.1459s0050, SapurV1A.1463s0030, SapurV1A.1463s0040, SapurV1A.1463s0110, SapurV1A.1464s0110, SapurV1A.1475s0030, SapurV1A.1499s0050, SapurV1A.1506s0040, SapurV1A.1506s0070, SapurV1A.1506s0090, SapurV1A.1506s0100, SapurV1A.1519s0050, SapurV1A.1523s0010, SapurV1A.1540s0090, SapurV1A.1545s0050, SapurV1A.1549s0100, SapurV1A.1554s0030, SapurV1A.1555s0060, SapurV1A.1584s0040, SapurV1A.1603s0030,
SapurV1A.1617s0030, SapurV1A.1623s0010, SapurV1A.1638s0070, SapurV1A.1649s0010, SapurV1A.1656s0030, SapurV1A.1657s0080, SapurV1A.1661s0010, SapurV1A.1662s0030, SapurV1A.1668s0060, SapurV1A.1668s0070, SapurV1A.1677s0010, SapurV1A.1683s0020, SapurV1A.1687s0030, SapurV1A.1694s0090, SapurV1A.1719s0050, SapurV1A.1723s0040, SapurV1A.1730s0040, SapurV1A.1730s0070, SapurV1A.1736s0050, SapurV1A.1738s0030, SapurV1A.1738s0040, SapurV1A.1749s0020, SapurV1A.1758s0020, SapurV1A.1758s0040, SapurV1A.1775s0040,
SapurV1A.1789s0010, SapurV1A.1790s0050, SapurV1A.1801s0030, SapurV1A.1801s0040, SapurV1A.1804s0040, SapurV1A.1807s0040, SapurV1A.1809s0050, SapurV1A.1835s0070, SapurV1A.1840s0020, SapurV1A.1845s0010, SapurV1A.1851s0050, SapurV1A.1859s0040, SapurV1A.1876s0030, SapurV1A.1886s0010, SapurV1A.1899s0050, SapurV1A.1900s0020, SapurV1A.1917s0020, SapurV1A.1919s0010, SapurV1A.1924s0010, SapurV1A.1939s0020, SapurV1A.1942s0030, SapurV1A.1972s0020, SapurV1A.2005s0060, SapurV1A.2008s0030, SapurV1A.2011s0010,
SapurV1A.2011s0030, SapurV1A.2032s0020, SapurV1A.2051s0010, SapurV1A.2069s0050, SapurV1A.2071s0010, SapurV1A.2077s0020, SapurV1A.2084s0010, SapurV1A.2094s0040, SapurV1A.2110s0010, SapurV1A.2115s0010, SapurV1A.2128s0010, SapurV1A.2148s0010, SapurV1A.2163s0040, SapurV1A.2182s0010, SapurV1A.2217s0030, SapurV1A.2236s0010, SapurV1A.2240s0020, SapurV1A.2256s0010, SapurV1A.2268s0010, SapurV1A.2292s0070, SapurV1A.2311s0030, SapurV1A.2345s0030, SapurV1A.2353s0020, SapurV1A.2356s0060, SapurV1A.2367s0010,
SapurV1A.2369s0020, SapurV1A.2371s0020, SapurV1A.2385s0030, SapurV1A.2396s0010, SapurV1A.2412s0030, SapurV1A.2415s0040, SapurV1A.2448s0020, SapurV1A.2463s0030, SapurV1A.2483s0020, SapurV1A.2495s0020, SapurV1A.2497s0010, SapurV1A.2516s0040, SapurV1A.2517s0010, SapurV1A.2526s0010, SapurV1A.2543s0010, SapurV1A.2624s0010, SapurV1A.2631s0050, SapurV1A.2663s0010, SapurV1A.2664s0010, SapurV1A.2664s0030, SapurV1A.2664s0040, SapurV1A.2728s0010, SapurV1A.2739s0020, SapurV1A.2746s0020, SapurV1A.2762s0030,
SapurV1A.2843s0020, SapurV1A.2866s0010, SapurV1A.2871s0020, SapurV1A.2917s0010, SapurV1A.2926s0020, SapurV1A.2968s0020, SapurV1A.2981s0010, SapurV1A.3003s0020, SapurV1A.3015s0030, SapurV1A.3061s0020, SapurV1A.3067s0010, SapurV1A.3072s0020, SapurV1A.3131s0010, SapurV1A.3168s0010, SapurV1A.3174s0010, SapurV1A.3189s0010, SapurV1A.3209s0030, SapurV1A.3223s0010, SapurV1A.3252s0020, SapurV1A.3253s0010, SapurV1A.3270s0020, SapurV1A.3299s0020, SapurV1A.3345s0010, SapurV1A.3347s0010, SapurV1A.3362s0040,
SapurV1A.3392s0020, SapurV1A.3394s0010, SapurV1A.3397s0020, SapurV1A.3403s0010, SapurV1A.3456s0010, SapurV1A.3559s0010, SapurV1A.3632s0010, SapurV1A.3693s0010, SapurV1A.3696s0010, SapurV1A.3758s0010, SapurV1A.3758s0020, SapurV1A.3847s0010, SapurV1A.3912s0010, SapurV1A.3945s0020, SapurV1A.3951s0010, SapurV1A.3971s0010, SapurV1A.4013s0010, SapurV1A.4026s0010, SapurV1A.4043s0010, SapurV1A.4061s0020, SapurV1A.4074s0010, SapurV1A.4114s0010, SapurV1A.4146s0010, SapurV1A.4174s0010, SapurV1A.4200s0010,
SapurV1A.4311s0020, SapurV1A.4366s0020, SapurV1A.4430s0010, SapurV1A.4442s0010, SapurV1A.4443s0010, SapurV1A.4558s0010, SapurV1A.4585s0010, SapurV1A.4644s0010, SapurV1A.4677s0010, SapurV1A.4713s0010, SapurV1A.4845s0010, SapurV1A.4849s0010, SapurV1A.4852s0010, SapurV1A.4870s0010, SapurV1A.4968s0020, SapurV1A.5059s0010, SapurV1A.5165s0010, SapurV1A.5238s0020, SapurV1A.5267s0010, SapurV1A.5367s0010, SapurV1A.5411s0010, SapurV1A.5445s0010, SapurV1A.5492s0010, SapurV1A.5545s0010, SapurV1A.5760s0010,
SapurV1A.5869s0010, SapurV1A.5914s0010, SapurV1A.5938s0010, SapurV1A.6053s0010, SapurV1A.6115s0010, SapurV1A.6433s0010, SapurV1A.6501s0010, SapurV1A.7155s0010

Regulon: SapurV1A.0878s0160 targets
